Organism: Sphingosinicella microcystinivorans B-9, genome GCF_003967095.1 (Alphaproteobacteria); 14 of 15 orthologous groups of one pathway present.

- AccA, Acetyl-CoA carboxylase alpha subunit (COG0825; EC 6.4.1.2): SmB9_RS17935 (WP_121052099.1, 314 aa)
- AccB, Biotin carboxyl carrier protein (COG0511): SmB9_RS09700 (WP_121047774.1, 150 aa)
- AccD, Acetyl-CoA carboxylase beta subunit (COG0777; EC 6.4.1.2): SmB9_RS07375 (WP_121047407.1, 285 aa)
- FabD, Malonyl CoA-acyl carrier protein transacylase (COG0331; EC 2.3.1.39): SmB9_RS01645 (WP_121050818.1, 312 aa)
- FabH, 3-oxoacyl-[acyl-carrier-protein] synthase III (COG0332; EC 2.3.1.41;EC 2.3.1.180): SmB9_RS14330 (WP_121049361.1, 327 aa)
- FabG, 3-oxoacyl-[acyl-carrier-protein] reductase (COG1028; EC 1.1.1.100): SmB9_RS00440 (WP_197723664.1, 265 aa), SmB9_RS00465 (WP_121050210.1, 239 aa), SmB9_RS00590 (WP_121050271.1, 301 aa), SmB9_RS00930 (WP_121050435.1, 260 aa), SmB9_RS01640 (WP_121050815.1, 245 aa), SmB9_RS03100 (WP_121051353.1, 259 aa), SmB9_RS04375 (WP_121053326.1, 250 aa), SmB9_RS04380 (WP_121053325.1, 261 aa), SmB9_RS04515 (WP_121053293.1, 258 aa), SmB9_RS04675 (WP_160119080.1, 291 aa), SmB9_RS04755 (WP_121053207.1, 255 aa), SmB9_RS05110 (WP_121053493.1, 257 aa), SmB9_RS05155 (WP_121053480.1, 233 aa), SmB9_RS05170 (WP_121053606.1, 295 aa), SmB9_RS08345 (WP_121047576.1, 258 aa), SmB9_RS09025 (WP_121049708.1, 297 aa), SmB9_RS09960 (WP_121047817.1, 237 aa), SmB9_RS10175 (WP_121047855.1, 242 aa), SmB9_RS10265 (WP_121047870.1, 254 aa), SmB9_RS10790 (WP_121047965.1, 257 aa), SmB9_RS12055 (WP_121048250.1, 266 aa), SmB9_RS12535 (WP_121048504.1, 248 aa), SmB9_RS12895 (WP_121048696.1, 251 aa), SmB9_RS14060 (WP_197723626.1, 240 aa), SmB9_RS14065 (WP_121049232.1, 264 aa), SmB9_RS14105 (WP_243445423.1, 271 aa), SmB9_RS14185 (WP_121049292.1, 258 aa), SmB9_RS14390 (WP_121049388.1, 258 aa), SmB9_RS15750 (WP_126494896.1, 236 aa), SmB9_RS16415 (WP_121052645.1, 248 aa), SmB9_RS16485 (WP_121052617.1, 258 aa), SmB9_RS16505 (WP_121052609.1, 246 aa), SmB9_RS17045 (WP_121051798.1, 237 aa), SmB9_RS17080 (WP_121051812.1, 302 aa), SmB9_RS17725 (WP_121052028.1, 240 aa), SmB9_RS18465 (WP_243445472.1, 258 aa)
- FabA, 3-hydroxymyristoyl/3-hydroxydecanoyl-[acyl carrier protein] dehydratase (COG0764; EC 4.2.1.59): SmB9_RS13510 (WP_276330560.1, 156 aa)
- FabI, Enoyl-[acyl-carrier-protein] reductase (COG0623; EC 1.3.1.9): SmB9_RS11050 (WP_121048007.1, 267 aa)
- FabB, 3-oxoacyl-[acyl-carrier-protein] synthase (COG0304; EC 2.3.1.41): SmB9_RS01630 (WP_121050809.1, 419 aa)
- PaaJ, Acetyl-CoA acetyltransferase (COG0183; EC 2.3.1.9): SmB9_RS00635 (WP_243445486.1, 392 aa), SmB9_RS00825 (WP_121050377.1, 395 aa), SmB9_RS04425 (WP_121053318.1, 400 aa), SmB9_RS04465 (WP_121053313.1, 379 aa), SmB9_RS04615 (WP_121053260.1, 391 aa), SmB9_RS04685 (WP_121053235.1, 386 aa), SmB9_RS05105 (WP_121053495.1, 399 aa), SmB9_RS05165 (WP_170151806.1, 385 aa), SmB9_RS10185 (WP_121047857.1, 390 aa), SmB9_RS10770 (WP_121047962.1, 404 aa), SmB9_RS12010 (WP_121048223.1, 393 aa), SmB9_RS13680 (WP_121049031.1, 403 aa), SmB9_RS14395 (WP_121049391.1, 412 aa), SmB9_RS16365 (WP_121052664.1, 391 aa), SmB9_RS16435 (WP_121052637.1, 391 aa), SmB9_RS17950 (WP_121052105.1, 389 aa), SmB9_RS18090 (WP_121052152.1, 393 aa)
- FadB, 3-hydroxyacyl-CoA dehydrogenase (COG1250; EC 1.1.1.35): SmB9_RS04100 (WP_121053374.1, 287 aa), SmB9_RS12060 (WP_121048253.1, 301 aa), SmB9_RS13675 (WP_121049983.1, 724 aa), SmB9_RS14195 (WP_121049299.1, 688 aa), SmB9_RS16360 (WP_121052666.1, 299 aa)
- CaiD, Enoyl-CoA hydratase/carnithine racemase (COG1024; EC 4.2.1.17;EC 4.2.1.149): SmB9_RS00595 (WP_121050274.1, 256 aa), SmB9_RS00625 (WP_121050294.1, 328 aa), SmB9_RS02020 (WP_121051565.1, 270 aa), SmB9_RS02025 (WP_121051004.1, 256 aa), SmB9_RS04435 (WP_121053426.1, 262 aa), SmB9_RS05115 (WP_160119094.1, 264 aa), SmB9_RS05130 (WP_121053485.1, 271 aa), SmB9_RS05195 (WP_160119096.1, 255 aa), SmB9_RS05200 (WP_121053474.1, 264 aa), SmB9_RS05225 (WP_121053470.1, 264 aa), SmB9_RS05705 (WP_121047105.1, 272 aa), SmB9_RS07030 (WP_121047343.1, 266 aa), SmB9_RS07145 (WP_121047365.1, 259 aa), SmB9_RS10720 (WP_207790698.1, 260 aa), SmB9_RS11290 (WP_121048051.1, 342 aa), SmB9_RS12545 (WP_197723749.1, 267 aa), SmB9_RS12935 (WP_121048717.1, 260 aa), SmB9_RS13485 (WP_121048933.1, 270 aa), SmB9_RS13675 (WP_121049983.1, 724 aa), SmB9_RS14195 (WP_121049299.1, 688 aa), SmB9_RS15695 (WP_126494878.1, 316 aa), SmB9_RS15785 (WP_126494908.1, 275 aa), SmB9_RS16355 (WP_121052668.1, 265 aa), SmB9_RS16410 (WP_121052647.1, 268 aa), SmB9_RS17985 (WP_121052116.1, 261 aa), SmB9_RS18380 (WP_121052249.1, 252 aa)
- CaiA, Acyl-CoA dehydrogenase (COG1960; EC 1.3.99.-): SmB9_RS00580 (WP_121050266.1, 351 aa), SmB9_RS00585 (WP_121050268.1, 406 aa), SmB9_RS02565 (WP_121051178.1, 364 aa), SmB9_RS02570 (WP_121051180.1, 405 aa), SmB9_RS02885 (WP_121051617.1, 380 aa), SmB9_RS04745 (WP_121053212.1, 377 aa), SmB9_RS04750 (WP_243445550.1, 387 aa), SmB9_RS05095 (WP_121053499.1, 387 aa), SmB9_RS05120 (WP_121053489.1, 383 aa), SmB9_RS05125 (WP_121053487.1, 319 aa), SmB9_RS05145 (WP_243445553.1, 419 aa), SmB9_RS05205 (WP_121053473.1, 377 aa), SmB9_RS06765 (WP_121047295.1, 577 aa), SmB9_RS08500 (WP_121047606.1, 380 aa), SmB9_RS08965 (WP_121047649.1, 390 aa), SmB9_RS09545 (WP_121047747.1, 372 aa), SmB9_RS09550 (WP_121047748.1, 397 aa), SmB9_RS10250 (WP_121047867.1, 382 aa), SmB9_RS10765 (WP_197723605.1, 439 aa), SmB9_RS12550 (WP_121048512.1, 383 aa), SmB9_RS12570 (WP_243445409.1, 391 aa), SmB9_RS13495 (WP_276330566.1, 385 aa), SmB9_RS13685 (WP_121049034.1, 600 aa), SmB9_RS16375 (WP_121052660.1, 391 aa), SmB9_RS16430 (WP_121052639.1, 387 aa), SmB9_RS16640 (WP_243445452.1, 408 aa), SmB9_RS17670 (WP_121052011.1, 427 aa), SmB9_RS17750 (WP_121052514.1, 378 aa), SmB9_RS17755 (WP_121052036.1, 395 aa), SmB9_RS17880 (WP_121052081.1, 382 aa), SmB9_RS18475 (WP_121052284.1, 430 aa)
- AcpP, Acyl carrier protein (COG0236): SmB9_RS01635 (WP_121050812.1, 79 aa), SmB9_RS17420 (WP_121051929.1, 82 aa)
Not found in this genome: AccC (COG0439)

Pathway or system: Fatty acids biosynthesis.
